One subsystem of EMBL GEMs Italian clover phyllody phytoplasma str MA1, a genome-scale metabolic model of Italian clover phyllody phytoplasma str MA1: 14 reactions and 1 gene.
The model file names no subsystems; reactions are grouped by the subsystem or pathway that their identifiers have in BiGG, VMH, KEGG or MetaCyc, so a group may be only a fragment of its pathway.

1. Cadmium (+2) transport in via permease (no H+)
   Cadmium [periplasm] -> Cadmium [cytosol]

2. 23dhbsz3  Fe III import
   H+ [periplasm] + 2-3-dihydroxybenzoylserine trimer-Fe-III [extracellular space] -> H+ [cytosol] + 2-3-dihydroxybenzoylserine trimer-Fe-III [periplasm]

3. 23dhbsz3 Fe III transport via ABC system periplasm
   ATP [cytosol] + H2O [cytosol] + 2-3-dihydroxybenzoylserine trimer-Fe-III [periplasm] -> ADP [cytosol] + H+ [cytosol] + Phosphate [cytosol] + 2-3-dihydroxybenzoylserine trimer-Fe-III [cytosol]

4. Fe3dhbzs3 Fe III reduction and offloading
   Reduced riboflavin + 2 2-3-dihydroxybenzoylserine trimer-Fe-III -> 2 Fe2+ + 2 H+ + Riboflavin + 2 2-3-dihydroxybenzoylserine trimer  (cytosol)

5. 23DHBS polymer hydrolase
   H2O + 2-3-dihydroxybenzoylserine trimer -> 2,3-dihydroxybenzoylserine + 2-3-dihydroxybenzoylserine dimer  (cytosol)

6. 23DHBS polymer hydrolase
   H2O + 2-3-dihydroxybenzoylserine dimer -> 2 2,3-dihydroxybenzoylserine  (cytosol)

7. Enterochelin transport (secretion periplasm)
   Enterochelin [periplasm] + H+ [periplasm] -> H+ [cytosol] + Enterochelin [extracellular space]

8. Ferrioxamine Fe III reduction and offloading
   Reduced riboflavin + 2 Ferrioxamine-B-fe -> 2 Fe2+ + 2 H+ + Riboflavin + 2 Ferrioxamine-B  (cytosol)

9. Magnesium (Mg+2) ABC transporter (ubtake, periplasm), EC 3.6.3.2
   ATP [cytosol] + H2O [cytosol] + Magnesium [periplasm] -> ADP [cytosol] + H+ [cytosol] + Magnesium [cytosol] + Phosphate [cytosol]
   Genes: WP_017192737.1

10. Ammonia reversible transport (periplasm)
   Ammonium [periplasm] <-> Ammonium [cytosol]
   Genes: none (spontaneous)

11. Phosphate transport via ABC system (uptake, periplasm), EC 3.6.3.27
   ATP [cytosol] + H2O [cytosol] + Phosphate [periplasm] -> ADP [cytosol] + H+ [cytosol] + 2 Phosphate [cytosol]

12. Sulfate transport via ABC system (periplasm), EC 3.6.3.25
   ATP [cytosol] + H2O [cytosol] + Sulfate [periplasm] -> ADP [cytosol] + H+ [cytosol] + Phosphate [cytosol] + Sulfate [cytosol]

13. Nickle (Ni+2) ABC transporter (periplasm), EC 3.6.3.24
   ATP [cytosol] + H2O [cytosol] + Nickel [cytosol] -> ADP [cytosol] + H+ [cytosol] + Phosphate [cytosol] + Nickel [periplasm]

14. Nickel transport via ABC system (uptake, periplasm), EC 3.6.3.24
   ATP [cytosol] + H2O [cytosol] + Nickel [periplasm] -> ADP [cytosol] + H+ [cytosol] + Nickel [cytosol] + Phosphate [cytosol]
   Genes: WP_017192737.1

Subsystem: Inorganic Ion Transport and Metabolism